# Pyruvate metabolism - Paenibacillus azoreducens
KEGG pathway pazr00620
Organism: Paenibacillus azoreducens (Prokaryotes > Bacteria > Bacilli > Paenibacillus)
Genes are placed on KEGG's reference pathway by orthology. The organism may not use every step.
Only part of this genome's gene assignments is listed here.
Class: Metabolism > Carbohydrate metabolism

## Reactions
* Pyruvate + Thiamin diphosphate => 2-(alpha-Hydroxyethyl)thiamine diphosphate. Pyruvate + Thiamin diphosphate <=> 2-(alpha-Hydroxyethyl)thiamine diphosphate + CO2 (R00014, EC 1.2.4.1). Catalysed by pyruvate dehydrogenase E1 component subunit beta: pdhB (PAJ34TS1_27860).
* 2-(alpha-Hydroxyethyl)thiamine diphosphate + Enzyme N6-(lipoyl)lysine <=> [Dihydrolipoyllysine-residue acetyltransferase] S-acetyldihydrolipoyllysine + Thiamin diphosphate (R03270, EC 1.2.4.1). Catalysed by pyruvate dehydrogenase E1 component subunit beta: pdhB.
* Phosphoenolpyruvate => Pyruvate. ATP + Pyruvate <=> ADP + Phosphoenolpyruvate (R00200, EC 2.7.1.40). Catalysed by pyruvate kinase: pyk (PAJ34TS1_50490).
* Acetate <=> Acetyl adenylate. ATP + Acetate <=> Diphosphate + Acetyl adenylate (R00316, EC 6.2.1.1). Catalysed by acetyl-CoA synthetase: acsA (PAJ34TS1_21450).
* Acetyl adenylate <=> Acetyl-CoA. Acetyl adenylate + CoA <=> AMP + Acetyl-CoA (R00236, EC 6.2.1.1). Catalysed by acetyl-CoA synthetase: acsA.
* Acetyl-CoA => Malonyl-CoA. ATP + Acetyl-CoA + HCO3- <=> ADP + Orthophosphate + Malonyl-CoA (R00742, EC 6.4.1.2). Catalysed by acetyl-CoA carboxylase, biotin carboxylase subunit: accC (PAJ34TS1_22740).
* Phosphoenolpyruvate => Pyruvate. Nucleoside triphosphate + Pyruvate <=> NDP + Phosphoenolpyruvate (R02320, EC 2.7.1.40). Catalysed by pyruvate kinase: pyk.
* (S)-Malate <=> Fumarate. (S)-Malate <=> Fumarate + H2O (R01082, EC 4.2.1.2). Catalysed by fumarate hydratase, class II: fumC (PAJ34TS1_62840).
